MapMan bin: Cell cycle organisation > mitosis and meiosis > meiotic recombination > meiotic exit
Species: Gossypium hirsutum
Database: MapMan bin assignment (PLAZA 5.0)
Identifier: 13.3.5.6
Parent bin: Cell cycle organisation > mitosis and meiosis > meiotic recombination
Child terms with annotated genes: Cell cycle organisation > mitosis and meiosis > meiotic recombination > meiotic exit > meiotic exit regulator (MS5/TDM1) (6)

Cell cycle organisation > mitosis and meiosis > meiotic recombination > meiotic exit > meiotic exit regulator (MS5/TDM1) (6):
Gohir.A05G111000, Gohir.A11G173700, Gohir.A11G173800, Gohir.D05G111400, Gohir.D11G180800, Gohir.D11G180900
